Pathway: Spliceosome - Sinocyclocheilus anshuiensis
KEGG pathway sanh03040
Organism: Sinocyclocheilus anshuiensis (Eukaryotes > Animals > Fishes > Cypriniformes)
Derived from the reference map by orthology, which does not show that the pathway is active here.
Class: Genetic Information Processing > Transcription

Genes
* 107662768: heat shock cognate 71 kDa protein-like [K03283]
* 107668030: heat shock 70 kDa protein-like [K03283]
* hsc70 (107675864): heat shock cognate 71 kDa protein-like isoform X1 [K03283]
* 107687002: heat shock 70 kDa protein [K03283]
* 107691633: heat shock cognate 71 kDa protein-like [K03283]
* 107693988: heat shock cognate 71 kDa protein [K03283]
* 107662182: SNW domain-containing protein 1 [K06063]
* 107681047: SNW domain-containing protein 1-like isoform X1 [K06063]
* ppie (107654829): peptidyl-prolyl cis-trans isomerase E [K09564; EC 5.2.1.8]
* 107659231: peptidyl-prolyl cis-trans isomerase E-like isoform X1 [K09564; EC 5.2.1.8]
* ppih (107687118): peptidyl-prolyl cis-trans isomerase H isoform X1 [K09567; EC 5.2.1.8]
* prpf19 (107660437): pre-mRNA-processing factor 19 [K10599; EC 2.3.2.27]
* 107667461: pre-mRNA-processing factor 19-like [K10599; EC 2.3.2.27]
* snrpb (107681274): small nuclear ribonucleoprotein-associated proteins B and B' [K11086]
* snrpd1 (107655105): small nuclear ribonucleoprotein Sm D1 [K11087]
* 107694765: small nuclear ribonucleoprotein Sm D1-like [K11087]
* 107661649: small nuclear ribonucleoprotein Sm D3-like [K11088]
* 107667518: small nuclear ribonucleoprotein Sm D3-like [K11088]
* 107675637: small nuclear ribonucleoprotein Sm D3-like [K11088]
* 107682858: LOW QUALITY PROTEIN: small nuclear ribonucleoprotein Sm D3-like [K11088]
* 107669770: U1 small nuclear ribonucleoprotein A-like [K11091]
* snrpa (107676747): U1 small nuclear ribonucleoprotein A [K11091]
* 107662250: U2 small nuclear ribonucleoprotein A'-like isoform X1 [K11092]
* 107691971: U2 small nuclear ribonucleoprotein A'-like [K11092]
* 107658470: U1 small nuclear ribonucleoprotein 70 kDa-like [K11093]
* 107693498: U1 small nuclear ribonucleoprotein 70 kDa-like [K11093]
* 107676294: U2 small nuclear ribonucleoprotein B''-like [K11094]
* 107684252: U2 small nuclear ribonucleoprotein B''-like isoform X1 [K11094]
* snrpc (107666039): U1 small nuclear ribonucleoprotein C-like [K11095]
* 107696417: U1 small nuclear ribonucleoprotein C [K11095]
* snrpd2 (107679006): small nuclear ribonucleoprotein Sm D2 [K11096]
* 107684598: small nuclear ribonucleoprotein Sm D2 [K11096]
* snrpe (107694866): small nuclear ribonucleoprotein E [K11097]
* 107699919: small nuclear ribonucleoprotein E [K11097]
* snrpf (107679260): small nuclear ribonucleoprotein F [K11098]
* 107671841: small nuclear ribonucleoprotein G-like [K11099]
* 107697867: small nuclear ribonucleoprotein G [K11099]
* 107669313: U4/U6.U5 tri-snRNP-associated protein 1-like [K11984]
* 107700008: U4/U6.U5 tri-snRNP-associated protein 1-like [K11984]
* 107694125: U6 snRNA-associated Sm-like protein LSm2 [K12621]
* smx5 (107696775): U6 snRNA-associated Sm-like protein LSm2 [K12621]
* 107676354: U6 snRNA-associated Sm-like protein LSm3 [K12622]
* 107691885: U6 snRNA-associated Sm-like protein LSm3 [K12622]
* 107665839: U6 snRNA-associated Sm-like protein LSm4 isoform X1 [K12623]
* lsm4 (107680485): U6 snRNA-associated Sm-like protein LSm4 isoform X1 [K12623]
* lsm5 (107653262): U6 snRNA-associated Sm-like protein LSm5 [K12624]
* 107674592: U6 snRNA-associated Sm-like protein LSm5 [K12624]
* 107655220: U6 snRNA-associated Sm-like protein LSm6 [K12625]
* lsm6 (107684454): U6 snRNA-associated Sm-like protein LSm6 [K12625]
* lsm7 (107695630): U6 snRNA-associated Sm-like protein LSm7 [K12626]
* 107704434: U6 snRNA-associated Sm-like protein LSm7 isoform X1 [K12626]
* 107656302: U6 snRNA-associated Sm-like protein LSm8 isoform X1 [K12627]
* 107658839: U6 snRNA-associated Sm-like protein LSm8 [K12627]
* 107663789: U4/U6 small nuclear ribonucleoprotein Prp4-like [K12662]
* 107691731: U4/U6 small nuclear ribonucleoprotein Prp4-like [K12662]
* 107667353: peptidyl-prolyl cis-trans isomerase-like 1 isoform X1 [K12733; EC 5.2.1.8]
* 107673584: peptidyl-prolyl cis-trans isomerase-like 1 [K12733; EC 5.2.1.8]
* hnrnpa3 (107657386): heterogeneous nuclear ribonucleoprotein A3-like [K12741]
* 107664187: heterogeneous nuclear ribonucleoprotein A1-like isoform X1 [K12741]
* 107687103: heterogeneous nuclear ribonucleoprotein A1-like isoform X1 [K12741]
* 107687373: heterogeneous nuclear ribonucleoprotein A1-like [K12741]
* 107697928: heterogeneous nuclear ribonucleoprotein A1-like [K12741]
* ddx46 (107657194): probable ATP-dependent RNA helicase DDX46 [K12811; EC 5.6.2.7]
* 107668438: probable ATP-dependent RNA helicase DDX46 [K12811; EC 5.6.2.7]
* ddx39b (107677463): spliceosome RNA helicase DDX39B [K12812; EC 5.6.2.7]
* 107694345: spliceosome RNA helicase DDX39B-like isoform X1 [K12812; EC 5.6.2.7]
* dhx16 (107704755): putative pre-mRNA-splicing factor ATP-dependent RNA helicase DHX16 [K12813; EC 5.6.2.6]
* 107659106: pre-mRNA-splicing factor ATP-dependent RNA helicase PRP16-like [K12815; EC 5.6.2.6]
* dhx38 (107679913): pre-mRNA-splicing factor ATP-dependent RNA helicase PRP16 [K12815; EC 5.6.2.6]
* cdc40 (107661359): pre-mRNA-processing factor 17-like [K12816]
* 107667836: pre-mRNA-processing factor 17-like [K12816]
* 107671364: pre-mRNA-processing factor 17-like [K12816]
* prpf18 (107671164): pre-mRNA-splicing factor 18 isoform X1 [K12817]
* dhx8 (107669493): ATP-dependent RNA helicase DHX8 isoform X1 [K12818; EC 5.6.2.6]
* 107676532: pre-mRNA-splicing factor SLU7-like [K12819]
* 107680665: pre-mRNA-splicing factor SLU7 [K12819]
* dhx15 (107691839): pre-mRNA-splicing factor ATP-dependent RNA helicase DHX15-like [K12820; EC 5.6.2.6]
* 107699613: pre-mRNA-splicing factor ATP-dependent RNA helicase DHX15 [K12820; EC 5.6.2.6]
* 107657358: pre-mRNA-processing factor 40 homolog A-like [K12821]
* 107671292: LOW QUALITY PROTEIN: pre-mRNA-processing factor 40 homolog A-like [K12821]
* 107669447: RNA-binding protein 25-like [K12822]
* 107675541: RNA-binding protein 25-like [K12822]
* 107681542: RNA-binding protein 25-like [K12822]
* 107704053: RNA-binding protein 25-like isoform X1 [K12822]
* 107672127: LOW QUALITY PROTEIN: probable ATP-dependent RNA helicase DDX5 [K12823; EC 5.6.2.7]
* 107695114: probable ATP-dependent RNA helicase DDX5 [K12823; EC 5.6.2.7]
* 107661731: transcription elongation regulator 1-like [K12824]
* tcerg1b (107661970): transcription elongation regulator 1-like [K12824]
* 107677390: transcription elongation regulator 1-like isoform X1 [K12824]
* 107697621: transcription elongation regulator 1-like isoform X1 [K12824]
* sf3a1 (107676616): splicing factor 3A subunit 1 [K12825]
* 107702803: splicing factor 3A subunit 1-like [K12825]
* sf3a2 (107671791): splicing factor 3A subunit 2-like [K12826]
* 107696543: splicing factor 3A subunit 2-like [K12826]
* 107693991: splicing factor 3A subunit 3 [K12827]
* 107700660: splicing factor 3A subunit 3-like [K12827]
* 107659892: splicing factor 3B subunit 1 isoform X1 [K12828]
* 107690614: splicing factor 3B subunit 1-like isoform X1 [K12828]
* sf3b2 (107692835): splicing factor 3B subunit 2-like isoform X1 [K12829]
* 107703872: splicing factor 3B subunit 2-like [K12829]
* sf3b3 (107686286): splicing factor 3B subunit 3 [K12830]
* 107669988: splicing factor 3B subunit 4-like [K12831]
* 107693305: splicing factor 3B subunit 4-like [K12831]
* sf3b5 (107666386): splicing factor 3B subunit 5 [K12832]
* 107676566: splicing factor 3B subunit 5 [K12832]
* sf3b6 (107696104): splicing factor 3B subunit 6 [K12833]
* 107698326: splicing factor 3B subunit 6 [K12833]
* phf5a (107663184): PHD finger-like domain-containing protein 5A [K12834]
* 107658468: ATP-dependent RNA helicase DDX42-like [K12835; EC 5.6.2.7]
* 107693495: ATP-dependent RNA helicase DDX42-like [K12835; EC 5.6.2.7]
* 107654248: splicing factor U2AF 35 kDa subunit-like isoform X1 [K12836]
* 107661318: splicing factor U2AF 35 kDa subunit [K12836]
* u2af1 (107702824): splicing factor U2AF 35 kDa subunit-like isoform X1 [K12836]
* 107654657: splicing factor U2AF 65 kDa subunit-like [K12837]
* u2af2b (107656609): splicing factor U2AF 65 kDa subunit isoform X1 [K12837]
* 107672971: splicing factor U2AF 65 kDa subunit-like isoform X1 [K12837]
* 107692567: splicing factor U2AF 65 kDa subunit-like isoform X1 [K12837]
* 107693375: splicing factor U2AF 65 kDa subunit-like isoform X1 [K12837]
* puf60a (107657443): poly(U)-binding-splicing factor PUF60 isoform X1 [K12838]
* 107659444: poly(U)-binding-splicing factor PUF60-B isoform X1 [K12838]
* puf60b (107684714): poly(U)-binding-splicing factor PUF60-B-like isoform X1 [K12838]
* 107701012: poly(U)-binding-splicing factor PUF60-like isoform X1 [K12838]
* smndc1 (107668620): survival of motor neuron-related-splicing factor 30 [K12839]
* 107671123: survival of motor neuron-related-splicing factor 30-like [K12839]
* 107663450: splicing factor 45-like [K12840]
* rbm17 (107666956): splicing factor 45 [K12840]
* 107702617: calcium homeostasis endoplasmic reticulum protein-like [K12841]
* 107702629: calcium homeostasis endoplasmic reticulum protein-like [K12841]
* cherp (107704497): calcium homeostasis endoplasmic reticulum protein isoform X1 [K12841]
* 107674121: U2 snRNP-associated SURP motif-containing protein-like [K12842]
* 107688511: U2 snRNP-associated SURP motif-containing protein-like isoform X1 [K12842]
* 107693453: U2 snRNP-associated SURP motif-containing protein-like [K12842]
* 107700249: U2 snRNP-associated SURP motif-containing protein-like [K12842]
* 107677690: U4/U6 small nuclear ribonucleoprotein Prp3-like [K12843]
* prpf3 (107691874): U4/U6 small nuclear ribonucleoprotein Prp3 [K12843]
* prpf31 (107700766): U4/U6 small nuclear ribonucleoprotein Prp31 [K12844]
* 107704928: U4/U6 small nuclear ribonucleoprotein Prp31-like [K12844]
* snu13a (107675984): NHP2-like protein 1 [K12845]
* 107684777: NHP2-like protein 1 [K12845]
* 107695558: NHP2-like protein 1 [K12845]
* snrnp27 (107668730): U4/U6.U5 small nuclear ribonucleoprotein 27 kDa protein [K12846]
* 107662055: U4/U6.U5 tri-snRNP-associated protein 2-like [K12847]
* 107702962: U4/U6.U5 tri-snRNP-associated protein 2 [K12847]
* zmat2 (107684701): zinc finger matrin-type protein 2 [K12848]
* 107684051: pre-mRNA-splicing factor 38A [K12849]
* 107692408: pre-mRNA-splicing factor 38A-like [K12849]
* prpf38b (107660074): pre-mRNA-splicing factor 38B-like [K12850]
* 107671584: pre-mRNA-splicing factor 38B [K12850]
* 107653466: 116 kDa U5 small nuclear ribonucleoprotein component-like [K12852]
* eftud2 (107690313): 116 kDa U5 small nuclear ribonucleoprotein component [K12852]
* 107667532: U5 small nuclear ribonucleoprotein 200 kDa helicase-like [K12854; EC 5.6.2.6]
* 107686403: U5 small nuclear ribonucleoprotein 200 kDa helicase [K12854; EC 5.6.2.6]
* 107673318: pre-mRNA-processing factor 6 isoform X1 [K12855]
* prpf6 (107697009): pre-mRNA-processing factor 6-like [K12855]
* 107669735: pre-mRNA-processing-splicing factor 8 [K12856]
* 107685080: pre-mRNA-processing-splicing factor 8-like isoform X1 [K12856]
* snrnp40 (107669350): U5 small nuclear ribonucleoprotein 40 kDa protein [K12857]
* 107696518: U5 small nuclear ribonucleoprotein 40 kDa protein-like [K12857]
* ddx23 (107693549): probable ATP-dependent RNA helicase DDX23 [K12858; EC 5.6.2.7]
* 107682780: thioredoxin-like protein 4A [K12859]
* 107688397: thioredoxin-like protein 4A isoform X1 [K12859]
* 107688398: thioredoxin-like protein 4A [K12859]
* 107663148: cell division cycle 5-like protein [K12860]
* cdc5l (107678776): cell division cycle 5-like protein [K12860]
* bcas2 (107664982): pre-mRNA-splicing factor SPF27 [K12861]
* 107674303: pre-mRNA-splicing factor SPF27-like [K12861]
* 107695461: pleiotropic regulator 1-like isoform X1 [K12862]
* 107700313: pleiotropic regulator 1-like [K12862]
* cwc15 (107680376): spliceosome-associated protein CWC15 homolog [K12863]
* 107682507: protein CWC15 homolog [K12863]
* 107687694: protein CWC15 homolog [K12863]
* 107694421: beta-catenin-like protein 1 [K12864]
* 107683912: polyglutamine-binding protein 1-like [K12865]
* 107702814: polyglutamine-binding protein 1-like [K12865]
* wbp11 (107656943): WW domain-binding protein 11 [K12866]
* 107678993: WW domain-binding protein 11-like [K12866]
* 107670481: pre-mRNA-splicing factor SYF1-like [K12867]
* 107672506: pre-mRNA-splicing factor SYF1-like [K12867]
* 107667968: pre-mRNA-splicing factor syf2 [K12868]
* 107679146: pre-mRNA-splicing factor syf2-like isoform X1 [K12868]
* 107669451: crooked neck-like protein 1 [K12869]
* 107704074: crooked neck-like protein 1 [K12869]
* 107675971: pre-mRNA-splicing factor ISY1 homolog [K12870]
* 107685103: pre-mRNA-splicing factor ISY1 homolog [K12870]
* isy1 (107700632): pre-mRNA-splicing factor ISY1 homolog [K12870]
* ccdc12 (107673002): coiled-coil domain-containing protein 12 [K12871]
* 107685596: coiled-coil domain-containing protein 12-like [K12871]
* 107685490: pre-mRNA-splicing factor RBM22-like [K12872]
* 107689188: pre-mRNA-splicing factor RBM22 [K12872]
* 107704657: pre-mRNA-splicing factor RBM22-like [K12872]
* 107674710: protein BUD31 homolog [K12873]
* bud31 (107703427): protein BUD31 homolog [K12873]
* aqr (107684242): intron-binding protein aquarius isoform X1 [K12874]
* 107668844: apoptotic chromatin condensation inducer in the nucleus-like [K12875]
* acin1a (107668955): apoptotic chromatin condensation inducer in the nucleus-like isoform X1 [K12875]
* acin1b (107691940): apoptotic chromatin condensation inducer in the nucleus-like [K12875]
* 107694674: apoptotic chromatin condensation inducer in the nucleus-like [K12875]
* 107671476: RNA-binding protein 8A-like [K12876]
* rbm8a (107688244): RNA-binding protein 8A [K12876]
* 107668013: protein mago nashi homolog [K12877]
* magoh (107695272): protein mago nashi homolog [K12877]
* 107660399: THO complex subunit 1-like isoform X1 [K12878]
* 107671701: THO complex subunit 1-like [K12878]
* 107663081: THO complex subunit 2-like [K12879]
* thoc2 (107689139): THO complex subunit 2 isoform X1 [K12879]
* 107662035: THO complex subunit 3-like [K12880]
* thoc3 (107664783): THO complex subunit 3 [K12880]
* 107654581: THO complex subunit 4-like [K12881]
* 107665635: THO complex subunit 4-like isoform X1 [K12881]
* ncbp1 (107677382): nuclear cap-binding protein subunit 1 [K12882]
* 107697607: nuclear cap-binding protein subunit 1-like [K12882]
* 107662932: nuclear cap-binding protein subunit 2-like [K12883]
* ncbp2 (107667829): nuclear cap-binding protein subunit 2 [K12883]
* 107657188: heterogeneous nuclear ribonucleoprotein C-like isoform X1 [K12884]
* 107659349: heterogeneous nuclear ribonucleoprotein C-like [K12884]
* hnrnpca (107668940): heterogeneous nuclear ribonucleoprotein C-like isoform X1 [K12884]
* 107702784: heterogeneous nuclear ribonucleoprotein C-like [K12884]
* 107658097: RNA-binding motif protein, X chromosome-like isoform X1 [K12885]
* 107661374: LOW QUALITY PROTEIN: RNA-binding motif protein, X chromosome-like [K12885]
* hnrnpk (107664583): heterogeneous nuclear ribonucleoprotein K [K12886]
* 107678442: heterogeneous nuclear ribonucleoprotein K-like isoform X1 [K12886]
* 107684343: heterogeneous nuclear ribonucleoprotein K-like isoform X1 [K12886]
* 107691775: heterogeneous nuclear ribonucleoprotein K-like [K12886]
* 107655178: heterogeneous nuclear ribonucleoprotein M-like [K12887]
* hnrnpm (107669822): heterogeneous nuclear ribonucleoprotein M isoform X1 [K12887]
* 107689318: heterogeneous nuclear ribonucleoprotein U-like [K12888]
* 107693167: heterogeneous nuclear ribonucleoprotein U-like isoform X1 [K12888]
* 107696185: heterogeneous nuclear ribonucleoprotein U-like isoform X1 [K12888]
* 107698357: heterogeneous nuclear ribonucleoprotein U-like isoform X1 [K12888]
* 107661108: serine/arginine-rich splicing factor 1A isoform X1 [K12890]
* 107661749: serine/arginine-rich splicing factor 1B-like [K12890]
* 107672401: serine/arginine-rich splicing factor 1A-like isoform X1 [K12890]
* 107704814: serine/arginine-rich splicing factor 1B isoform X1 [K12890]
* 107684046: serine/arginine-rich splicing factor 2-like [K12891]
* 107702465: serine/arginine-rich splicing factor 2-like [K12891]
* 107656901: serine/arginine-rich splicing factor 3-like [K12892]
* 107667402: serine/arginine-rich splicing factor 3-like [K12892]
* 107673487: serine/arginine-rich splicing factor 3 isoform X1 [K12892]
* 107690536: serine/arginine-rich splicing factor 3-like [K12892]
* 107654800: serine/arginine-rich splicing factor 6-like [K12893]
* 107654954: serine/arginine-rich splicing factor 5-like isoform X1 [K12893]
* srsf5b (107668230): serine/arginine-rich splicing factor 5 [K12893]
* 107668713: serine/arginine-rich splicing factor 4-like [K12893]
* 107670934: serine/arginine-rich splicing factor 6-like [K12893]
* 107671771: serine/arginine-rich splicing factor 5-like [K12893]
* 107675167: serine/arginine-rich splicing factor 6-like isoform X1 [K12893]
* 107683426: serine/arginine-rich splicing factor 5-like isoform X1 [K12893]
* 107684894: serine/arginine-rich splicing factor 6-like isoform X1 [K12893]
* srsf4 (107689552): serine/arginine-rich splicing factor 4-like [K12893]
* 107665899: serine/arginine-rich splicing factor 7-like isoform X1 [K12896]
* 107693014: serine/arginine-rich splicing factor 7-like isoform X1 [K12896]
* 107693444: serine/arginine-rich splicing factor 7-like isoform X1 [K12896]
* 107700237: serine/arginine-rich splicing factor 7-like [K12896]
* 107656658: transformer-2 protein homolog alpha-like isoform X1 [K12897]
* 107668395: transformer-2 protein homolog beta-like isoform X1 [K12897]
* 107677789: transformer-2 protein homolog beta-like isoform X1 [K12897]
* 107688335: transformer-2 protein homolog alpha-like isoform X1 [K12897]
* srsf10a (107659087): serine/arginine-rich splicing factor 10-like isoform X1 [K12900]
* 107663193: serine/arginine-rich splicing factor 12-like [K12900]
* 107677658: serine/arginine-rich splicing factor 10-like isoform X1 [K12900]
* srsf10b (107700342): serine/arginine-rich splicing factor 10-like isoform X1 [K12900]
* 107700988: eukaryotic initiation factor 4A-III-like [K13025; EC 5.6.2.7]
* eif4a3 (107702040): eukaryotic initiation factor 4A-III [K13025; EC 5.6.2.7]
* 107659718: splicing factor 1-like [K13095]
* sf1 (107691964): splicing factor 1-like isoform X1 [K13095]
* 107658502: RNA-binding protein FUS-like isoform X1 [K13098]
* 107689689: RNA-binding protein FUS-like [K13098]
* 107703040: RNA-binding protein FUS-like isoform X1 [K13098]
* 107703972: RNA-binding protein FUS-like isoform X1 [K13098]
* gpkow (107683890): G patch domain and KOW motifs-containing protein [K13101]
* 107702823: G patch domain and KOW motifs-containing protein-like [K13101]
* bud13 (107703532): BUD13 homolog [K13106]
* 107692788: RNA-binding motif protein, X-linked 2-like [K13107]
* 107697337: RNA-binding motif protein, X-linked 2-like isoform X1 [K13107]
* 107700737: smad nuclear-interacting protein 1-like [K13108]
* 107704875: smad nuclear-interacting protein 1-like isoform X1 [K13108]
* thoc5 (107674850): THO complex subunit 5 homolog [K13174]
* 107701075: THO complex subunit 5 homolog isoform X1 [K13174]
* thoc6 (107689651): THO complex subunit 6 homolog isoform X1 [K13175]
* 107656033: THO complex subunit 7 homolog [K13176]
* 107696849: THO complex subunit 7 homolog [K13176]
* 107662396: protein CASC3-like [K14323]
* 107667761: protein CASC3 isoform X1 [K14323]
* 107653847: retinitis pigmentosa 9 protein homolog [K19604]
* 107670274: retinitis pigmentosa 9 protein homolog [K19604]
* 107653776: serine/arginine-rich splicing factor 9-like [K21123]
* 107692023: serine/arginine-rich splicing factor 9-like [K21123]
* cwc25 (107657587): pre-mRNA-splicing factor CWC25 [K28450]
* 107675249: pre-mRNA-splicing factor CWC25 [K28450]
